Organism: Calamus simplicifolius
Source: MapMan bin assignment (PLAZA 5.0)

Cofactor (2):
CALSI_Maker00019311 CALSI_Maker00029970

Cofactor (7):
CALSI_Maker00006966, CALSI_Maker00013692, CALSI_Maker00013695, CALSI_Maker00016003, CALSI_Maker00026985, CALSI_Maker00029809, CALSI_Maker00049883

N-acetyltransferase cofactor (2):
CALSI_Maker00008418, CALSI_Maker00017461

MapMan bin: Cell cycle organisation > mitosis and meiosis > sister chromatid separation > cohesin establishment
Identifier: 13.3.4.3
Parent bin: Cell cycle organisation > mitosis and meiosis > sister chromatid separation
Child terms with annotated genes: Cell cycle organisation > mitosis and meiosis > sister chromatid separation > cohesin establishment > cohesin cofactor (WAPL) (2); Cell cycle organisation > mitosis and meiosis > sister chromatid separation > cohesin establishment > cohesin cofactor (PDS5) (7); Cell cycle organisation > mitosis and meiosis > sister chromatid separation > cohesin establishment > N-acetyltransferase cohesin cofactor (CTF7) (2)
